DTTP biosynthesis in Haloterrigena salina JCM 13891

Class: Pyrimidine metabolism. Proteins placed by automatic annotation (unreviewed entries).

Member: thymidylate synthase (EC 2.1.1.45). Genes: thyA (C477_15855, M0BZU9)
  dUMP + (6R)-5,10-methylene-5,6,7,8-tetrahydrofolate = 7,8-dihydrofolate + dTMP [RHEA:12104]
